Organism: Sparus aurata. Proteins placed by automatic annotation (unreviewed entries).

Member: purine-nucleoside phosphorylase (EC 2.4.2.1). Genes: pnp4b (A0A671UFV3), pnp5b (A0A671VDY4), pnp4a (A0A671YFV3)
  guanosine + phosphate = alpha-D-ribose 1-phosphate + guanine [RHEA:13233]
  inosine + phosphate = alpha-D-ribose 1-phosphate + hypoxanthine [RHEA:27646]
  2'-deoxyguanosine + phosphate = 2-deoxy-alpha-D-ribose 1-phosphate + guanine [RHEA:27738]
  2'-deoxyinosine + phosphate = 2-deoxy-alpha-D-ribose 1-phosphate + hypoxanthine [RHEA:27750]
Member: purine-nucleoside phosphorylase (EC 2.4.2.1). Genes: pnp4b (A0A671UJG9)
  guanosine + phosphate = alpha-D-ribose 1-phosphate + guanine [RHEA:13233]
  inosine + phosphate = alpha-D-ribose 1-phosphate + hypoxanthine [RHEA:27646]
  2'-deoxyinosine + phosphate = 2-deoxy-alpha-D-ribose 1-phosphate + hypoxanthine [RHEA:27750]
  2'-deoxyguanosine + phosphate = 2-deoxy-alpha-D-ribose 1-phosphate + guanine [RHEA:27738]
Member: purine-nucleoside phosphorylase (EC 2.4.2.1). Genes: pnp6 (A0A671TYU2), pnp4a (A0A671YJ69)
  inosine + phosphate = alpha-D-ribose 1-phosphate + hypoxanthine [RHEA:27646]
  guanosine + phosphate = alpha-D-ribose 1-phosphate + guanine [RHEA:13233]
  2'-deoxyguanosine + phosphate = 2-deoxy-alpha-D-ribose 1-phosphate + guanine [RHEA:27738]
  2'-deoxyinosine + phosphate = 2-deoxy-alpha-D-ribose 1-phosphate + hypoxanthine [RHEA:27750]
Member: purine-nucleoside phosphorylase (EC 2.4.2.1). Genes: PACS1 (A0A671URU3), pnp5b (A0A671VH42)
  inosine + phosphate = alpha-D-ribose 1-phosphate + hypoxanthine [RHEA:27646]
  guanosine + phosphate = alpha-D-ribose 1-phosphate + guanine [RHEA:13233]
  2'-deoxyinosine + phosphate = 2-deoxy-alpha-D-ribose 1-phosphate + hypoxanthine [RHEA:27750]
  2'-deoxyguanosine + phosphate = 2-deoxy-alpha-D-ribose 1-phosphate + guanine [RHEA:27738]

Pathway: purine nucleoside salvage (purine metabolism) in Sparus aurata.
